Organism: Saccharothrix saharensis. Proteins placed by automatic annotation (unreviewed entries).

Other members. Genes: FHX81_4069 (A0A543JFS1)

Pathway: glycosylphosphatidylinositol-anchor biosynthesis (glycolipid biosynthesis) in Saccharothrix saharensis.
